Carbohydrate-active enzymes of one genome, by CAZy family (locus or protein name [GenBank protein]).
Glycoside Hydrolases (GH) in 30 proteins; GlycosylTransferases (GT) in 37 proteins; Polysaccharide Lyases (PL) in 2 proteins; Carbohydrate Esterases (CE) in 3 proteins; Carbohydrate-Binding Modules (CBM) in 7 proteins

GH2 (1): OSZ66_10265 (UidA) [XJQ28081.1]
GH3 (3): OSZ66_17370 (NagZ) [XJQ29292.1]; OSZ66_11125 [XJQ28230.1]; OSZ66_13905 (BglX) [XJQ28694.1]
GH4 (2): OSZ66_17785 [XJQ29364.1]; OSZ66_10355 [XJQ28095.1]
GH8 (1): OSZ66_08725 (BcsZ) [XJQ30866.1]
GH13 (1): OSZ66_16295 [XJQ29100.1]
GH18+GH18 (1): OSZ66_16170 [XJQ29080.1]
GH20 (1): OSZ66_12790 [XJQ31038.1]
GH23 (5): OSZ66_05015 (SltY) [XJQ30963.1]; OSZ66_12550 [XJQ28467.1]; OSZ66_17900 [XJQ29383.1]; OSZ66_03815 (MltF) [XJQ30028.1]; OSZ66_06675 (MltC) [XJQ30525.1]
GH23+CBM50+CBM50 (1): OSZ66_11340 (MltD) [XJQ28257.1]
GH73 (1): OSZ66_01635 (FlgJ) [XJQ29666.1]
GH77 (1): OSZ66_09110 (MalQ) [XJQ27872.1]
GH102 (1): OSZ66_04125 (MltA) [XJQ30083.1]
GH103 (1): OSZ66_13340 (MltB) [XJQ28597.1]
GH105 (1): OSZ66_13235 [XJQ28577.1]
GH108 (3): OSZ66_17540 [XJQ29321.1]; OSZ66_03530 [XJQ29978.1]; OSZ66_15640 [XJQ28998.1]
GH154 (1): OSZ66_13250 [XJQ28580.1]
GH186 (1): OSZ66_02065 [XJQ30934.1]
GHnc (1): OSZ66_06390 [XJQ30475.1]
GT2 (6): OSZ66_01895 [XJQ29703.1]; OSZ66_01355 (ArnC) [XJQ29620.1]; OSZ66_01975 [XJQ29719.1]; OSZ66_02060 (MdoH) [XJQ29732.1]; OSZ66_07675 [XJQ30684.1]; OSZ66_01905 [XJQ29705.1]
GT4 (7): OSZ66_01880 (fragment) [XJQ29700.1]; OSZ66_07660 [XJQ30681.1]; OSZ66_07665 [XJQ30682.1]; OSZ66_07645 (fragment) [XJQ30678.1]; OSZ66_01890 [XJQ29702.1]; OSZ66_01885 [XJQ29701.1]; OSZ66_07640 [XJQ30677.1]
GT5 (1): OSZ66_09085 (GlgA) [XJQ27867.1]
GT9 (3): OSZ66_07630 (RfaC) [XJQ30675.1]; OSZ66_07655 (RfaQ) [XJQ30680.1]; OSZ66_07625 (RfaF) [XJQ30674.1]
GT19 (1): OSZ66_03970 (LpxB) [XJQ30053.1]
GT25 (2): OSZ66_14420 [XJQ28784.1]; OSZ66_14400 [XJQ28782.1]
GT26 (1): OSZ66_07470 (RffM) [XJQ30644.1]
GT28 (1): OSZ66_04500 (MurG) [XJQ30148.1]
GT30 (1): OSZ66_07670 (WaaA) [XJQ30683.1]
GT35 (2): OSZ66_09080 (GlgP) [XJQ31006.1]; OSZ66_09115 (MalP) [XJQ27873.1]
GT51 (3): OSZ66_04225 (MrcB) [XJQ30099.1]; OSZ66_05070 (MtgA) [XJQ30244.1]; OSZ66_09300 (MrcA) [XJQ27907.1]
GT52 (1): OSZ66_01845 [XJQ29695.1]
GT56 (1): OSZ66_07480 [XJQ30646.1]
GT82 (1): OSZ66_01815 (fragment) [XJQ29690.1]
GT83 (1): OSZ66_01340 (ArnT) [XJQ29617.1]
GT119 (2): OSZ66_04505 (FtsW) [XJQ30958.1]; OSZ66_12600 (MrdB) [XJQ28476.1]
GT120 (1): OSZ66_07475 (WzyE) [XJQ30645.1]
GT121 (1): OSZ66_07635 [XJQ30676.1]
GT134 (1): OSZ66_01900 (WzY) [XJQ29704.1]
PL8 (2): OSZ66_10890 [XJQ28186.1]; OSZ66_10895 [XJQ28187.1]
CE9 (2): OSZ66_12760 (NagA) [XJQ28499.1]; OSZ66_13230 (NagA) [XJQ28576.1]
CE11 (1): OSZ66_04470 (LpxC) [XJQ30142.1]
CBM34+GH13 (1): OSZ66_03135 (MalZ) [XJQ29909.1]
CBM48+GH13 (2): OSZ66_09095 (GlgX) [XJQ27869.1]; OSZ66_09100 (GlgB) [XJQ27870.1]
CBM50 (2): OSZ66_11095 (NlpD) [XJQ31022.1]; OSZ66_00610 (MepM) [XJQ29500.1]
CBM50+CBM50 (1): OSZ66_06005 (AmiB) [XJQ30973.1]

Name of this entry: Edwardsiella ictaluri LADL-11-149-B.